Starch and sucrose metabolism in Bacillus massiliosenegalensis JC6
Subsystem of AGORA2 Bacillus massiliosenegalensis JC6, a genome-scale metabolic model of Bacillus massiliosenegalensis JC6, version 2.01. It holds 16 reactions and 10 genes.

1. 1,4-beta-D-Glucan glucohydrolase, EC 3.2.1.21
   cellobiose + H2O => 2 D-glucose  (cytosol)
   Genes: BMSHG_RS24020
   MetaNetX MNXR6106

2. beta-glucosidase (methyl-alpha-D-glucoside), EC 3.2.1.21
   H2O + alpha-Methyl-D-glucoside <=> D-glucose + methanol  (cytosol)
   Genes: BMSHG_RS24020
   MetaNetX MNXR94312

3. beta-glucosidase, EC 3.2.1.21
   H2O + beta-Methylglucoside <=> D-glucose + methanol  (cytosol)
   Genes: BMSHG_RS24020
   MetaNetX MNXR94313

4. Maltodextrin glucosidase (dextrin), EC 3.2.1.20
   Dextrin + 5 H2O => 6 D-glucose  (cytosol)
   Genes: BMSHG_RS21235
   MetaNetX MNXR94314

5. glycogen synthase (ADPGlc), EC 2.4.1.21
   ADP alpha-D-glucoside(2-) => ADP + Glycogen + H+  (cytosol)
   Genes: BMSHG_RS16670
   MetaNetX MNXR80378

6. glycogen phosphorylase
   Glycogen + phosphate => D-Glucose 1-phosphate  (cytosol)
   Genes: BMSHG_RS16665
   MetaNetX MNXR93939

7. Isomaltose 6-alpha-D-glucanohydrolase, EC 3.2.1.10
   H2O + Isomaltose, Brachiose => 2 D-glucose  (cytosol)
   Genes: BMSHG_RS21235
   MetaNetX MNXR93734

8. maltose-6-phosphate hydrolase, EC 3.2.1.122
   H2O + Maltose 6-phosphate => D-Glucose 6-phosphate + D-glucose  (cytosol)
   Genes: BMSHG_RS09130 or BMSHG_RS24055
   MetaNetX MNXR93691

9. Maltodextrin glucosidase (maltoheptaose), EC 3.2.1.1
   H2O + maltoheptaose => D-glucose + Maltohexaose  (cytosol)
   Genes: BMSHG_RS21235
   MetaNetX MNXR94230

10. Maltodextrin glucosidase (maltohexaose), EC 3.2.1.1
   H2O + Maltohexaose => D-glucose + maltopentaose  (cytosol)
   Genes: BMSHG_RS21235
   MetaNetX MNXR94229

11. Maltodextrin glucosidase (maltopentaose), EC 3.2.1.1
   H2O + maltopentaose => D-glucose + Maltotetraose  (cytosol)
   Genes: BMSHG_RS21235
   MetaNetX MNXR93798

12. Maltodextrin glucosidase (maltotetraose), EC 3.2.1.1
   H2O + Maltotetraose => D-glucose + maltotriose  (cytosol)
   Genes: BMSHG_RS21235
   MetaNetX MNXR94228

13. Maltodextrin Glucosidase (Maltotriose), EC 3.2.1.20
   H2O + maltotriose => D-glucose + Maltose  (cytosol)
   Genes: BMSHG_RS21235
   MetaNetX MNXR101619

14. 4-alpha-D-glucosyltransferase (dephosphorylating), irreversible, EC 2.7.7.33
   Maltose + 2 phosphate => 2 D-Glucose 1-phosphate + H2O  (cytosol)
   MetaNetX MNXR35544

15. Alpha-Glucosidase, EC 3.2.1.20
   H2O + Maltose => 2 D-glucose  (cytosol)
   Genes: BMSHG_RS21235 or (BMSHG_RS23935 or BMSHG_RS21230 or BMSHG_RS23990)
   KEGG R00028; MetaNetX MNXR101350

16. trehalose-6-phosphate hydrolase, EC 3.2.1.93
   H2O + alpha,alpha-Trehalose 6-phosphate => D-Glucose 6-phosphate + D-glucose  (cytosol)
   Genes: BMSHG_RS08940
   MetaNetX MNXR93690